Co-factor and vitamine metabolism > molybdenum cofactor;Co-factor and vitamine metabolism
Chlamydomonas reinhardtii, MapMan bin assignment (MapMan 3, JGI v5.5)

Parent bin: Co-factor and vitamine metabolism

Genes assigned to this bin (4):
CHLRE_08g361050v5, CHLRE_07g322250v5, CHLRE_01g026650v5, CHLRE_08g361100v5
